A KEGG organism pathway
Organism: Paludibaculum fermentans (Prokaryotes > Bacteria > Acidobacteriota > Paludibaculum)
Genes are placed on KEGG's reference pathway by orthology. The organism may not use every step.

Reactions:
  di-trans,poly-cis-Undecaprenyl diphosphate => di-trans,poly-cis-Undecaprenyl phosphate. di-trans,poly-cis-Undecaprenyl diphosphate + H2O <=> di-trans,poly-cis-Undecaprenyl phosphate + Orthophosphate (R05627, EC 3.6.1.27). Catalysed by undecaprenyl-diphosphatase: IRI77_22070; undecaprenyl-diphosphatase: IRI77_10785.
  UDP-N-acetyl-D-glucosamine + di-trans,poly-cis-Undecaprenyl phosphate => N-Acetyl-alpha-D-glucosaminyl-diphospho-ditrans,octacis-undecaprenol. UDP-N-acetyl-D-glucosamine + di-trans,poly-cis-Undecaprenyl phosphate <=> N-Acetyl-alpha-D-glucosaminyl-diphospho-ditrans,octacis-undecaprenol + UMP (R12859, EC 2.7.8.33). Catalysed by UDP-GlcNAc:undecaprenyl-phosphate/decaprenyl-phosphate GlcNAc-1-phosphate transferase: IRI77_19820, IRI77_21645, IRI77_26045.
  N-Acetyl-alpha-D-glucosaminyl-diphospho-ditrans,octacis-undecaprenol + UDP-N-acetyl-D-mannosamine => N-Acetyl-beta-D-mannosaminyl-(1->4)-N-acetyl-alpha-D-glucosaminyl-diphospho-ditrans,octacis-undecaprenol. UDP-N-acetyl-D-mannosamine + N-Acetyl-alpha-D-glucosaminyl-diphospho-ditrans,octacis-undecaprenol <=> N-Acetyl-beta-D-mannosaminyl-(1->4)-N-acetyl-alpha-D-glucosaminyl-diphospho-ditrans,octacis-undecaprenol + UDP (R06129, EC 2.4.1.187). Catalysed by N-acetylglucosaminyldiphosphoundecaprenol N-acetyl-beta-D-mannosaminyltransferase: IRI77_20490, IRI77_26055.

This pathway is Teichoic acid biosynthesis - Paludibaculum fermentans.
KEGG pathway pfer00552
Class: Metabolism > Glycan biosynthesis and metabolism

Teichoic acids (TAs) are a class of cell surface glycopolymers found in the cell wall of Gram-positive bacteria. They are anionic polymers consisting of glycerol phosphate (GroP) or ribitol phosphate (RboP) repeat units linked by phosphodiester bonds. There are two types of teichoic acids: wall teichoic acid (WTA), which is attached to peptidoglycan by a disaccharide linkage unit, and lipoteichoic acid (LTA), which is attached to the plasma membrane by the Glc-DAG anchor. The repat units of both WTA and LTA may further be modified by glycosyl residues and/or D-alanine esters, generating structural variations.
